One subsystem of EMBL GEMs Kocuria flava HO 9041, a genome-scale metabolic model of Kocuria flava HO 9041: 23 reactions and 32 genes.
The model file names no subsystems; reactions are grouped by the subsystem or pathway that their identifiers have in BiGG, VMH, KEGG or MetaCyc, so a group may be only a fragment of its pathway.

1. Alcohol dehydrogenase (ethanol, NADP), EC 1.1.1.1, 1.1.1.184, 1.1.1.2
   Ethanol + NADP+ <=> Acetaldehyde + H+ + NADPH  (cytosol)
   Genes: WP_058857502.1 or WP_058859612.1

2. Enolase, EC 4.2.1.11
   D-Glycerate 2-phosphate <=> H2O + Phosphoenolpyruvate  (cytosol)
   Genes: WP_058858254.1

3. Pyruvate kinase, EC 2.7.1.40
   ADP + H+ + Phosphoenolpyruvate => ATP + Pyruvate  (cytosol)
   Genes: WP_058857133.1 or WP_058858640.1

4. L-lactate dehydrogenase, EC 1.1.1.27
   L-Lactate + NAD+ <=> H+ + NADH + Pyruvate  (cytosol)
   Genes: WP_058857290.1 or WP_058859439.1

5. Phosphoenolpyruvate synthase, EC 2.7.9.2
   ATP + H2O + Pyruvate => AMP + 2 H+ + Phosphoenolpyruvate + Phosphate  (cytosol)
   Genes: WP_058858065.1

6. Glucose 6 phosphate isomerase, EC 5.3.1.9
   Beta D glucose 6 phosphate <=> D-Fructose 6-phosphate  (cytosol)
   Genes: WP_058858671.1

7. Fructose 6-phosphate aldolase, EC 4.1.2
   D-Fructose 6-phosphate <=> Dihydroxyacetone + Glyceraldehyde 3-phosphate  (cytosol)

8. Fructose-bisphosphate aldolase, EC 4.1.2.13
   D-Fructose 1,6-bisphosphate <=> Dihydroxyacetone phosphate + Glyceraldehyde 3-phosphate  (cytosol)
   Genes: WP_058857329.1

9. Triose-phosphate isomerase, EC 5.3.1.1
   Dihydroxyacetone phosphate <=> Glyceraldehyde 3-phosphate  (cytosol)
   Genes: WP_058858668.1

10. Glyceraldehyde-3-phosphate dehydrogenase, EC 1.2.1.59
   Glyceraldehyde 3-phosphate + NAD+ + Phosphate <=> 3-Phospho-D-glyceroyl phosphate + H+ + NADH  (cytosol)
   Genes: WP_058858054.1 or WP_058858666.1 or WP_058859534.1

11. Phosphoglycerate kinase, EC 2.7.2.3
   3-Phospho-D-glycerate + ATP <=> 3-Phospho-D-glyceroyl phosphate + ADP  (cytosol)
   Genes: WP_058858667.1

12. Phosphofructokinase, EC 2.7.1.11
   ATP + D-Fructose 6-phosphate => ADP + D-Fructose 1,6-bisphosphate + H+  (cytosol)
   Genes: WP_058858171.1 or WP_058859392.1 or (WP_058858171.1 and WP_058858784.1)

13. Fructose-bisphosphatase, EC 3.1.3.11
   D-Fructose 1,6-bisphosphate + H2O => D-Fructose 6-phosphate + Phosphate  (cytosol)
   Genes: WP_058859195.1

14. Glucose-6-phosphate isomerase, EC 5.3.1.9
   D-Glucose 6-phosphate <=> D-Fructose 6-phosphate  (cytosol)
   Genes: WP_058858671.1

15. Glycine-cleavage complex, EC 1.8.1.4
   NAD+ + Dihydrolipolprotein => H+ + NADH + Lipoylprotein  (cytosol)
   Genes: WP_058858590.1

16. Hexokinase (D-glucose:ATP), EC 2.7.1.2
   ATP + D-Glucose => ADP + D-Glucose 6-phosphate + H+  (cytosol)
   Genes: WP_058857556.1

17. PEPCK re, EC 4.1.1.32
   GTP + Oxaloacetate => CO2 + GDP + Phosphoenolpyruvate  (cytosol)
   Genes: WP_058857166.1

18. Phosphoglycerate mutase, EC 5.4.2.12
   D-Glycerate 2-phosphate <=> 3-Phospho-D-glycerate  (cytosol)
   Genes: WP_058857645.1 or WP_058858139.1 or WP_058858758.1

19. 1,4-alpha-glucan branching enzyme (glycogen -> bglycogen), EC 2.4.1.18
   Glycogen => Branching glycogen  (cytosol)
   Genes: WP_058858152.1

20. Glycogen debranching enzyme (bglycogen -> glycogen), EC 2.4.1.18
   Branching glycogen => Glycogen  (cytosol)
   Genes: WP_058859331.1 or WP_058860004.1

21. Glycogen phosphorylase
   Glycogen + Phosphate => D-Glucose 1-phosphate  (cytosol)
   Genes: WP_058858149.1 or WP_058858152.1

22. Glucose-1-phosphate adenylyltransferase, EC 2.7.7.27
   ATP + D-Glucose 1-phosphate + H+ => ADPglucose + Diphosphate  (cytosol)
   Genes: WP_058858722.1 or WP_058859199.1 or WP_058859303.1

23. Glycogen synthase (ADPGlc), EC 2.4.1.21
   ADPglucose => ADP + Glycogen + H+  (cytosol)

Subsystem: Glycolysis / Gluconeogenesis